LPS core biosynthesis in Tenacibaculum todarodis

Class: Bacterial outer membrane biogenesis. Proteins placed by automatic annotation (unreviewed entries).

Member: lipid IVA 3-deoxy-D-manno-octulosonic acid transferase (EC 2.4.99.12). Genes: LPB136_09570 (A0A1L3JKC1)
  lipid IVA (E. coli) + CMP-3-deoxy-beta-D-manno-octulosonate = alpha-Kdo-(2->6)-lipid IVA (E. coli) + CMP + H(+) [RHEA:28066]
